Hopanoid biosynthesis in Halopolyspora algeriensis

Class: Secondary metabolite biosynthesis. Proteins placed by automatic annotation (unreviewed entries).

Other members. Genes: DFQ14_102485 (A0A368VZB7)
